Pathway: Arabinogalactan biosynthesis - Mycobacterium - Nocardia sp. CS682
KEGG pathway noz00572
Organism: Nocardia sp. CS682 (Prokaryotes > Bacteria > Actinomycetota > Nocardia)
Projected from a reference pathway through KEGG orthologs, so not all of it need apply to this organism.
Class: Metabolism > Glycan biosynthesis and metabolism

Galactofuranan biosynthesis, decaprenyl phosphate + UDP-GlcNAc (+ dTDP-Rha/UDP-Galf) => GL-5 (module M00888, complete in this genome):
1) Decaprenol phosphate + UDP-N-acetyl-D-glucosamine => GlcNAc-pyrophosphoryldecaprenol. UDP-N-acetyl-D-glucosamine + Decaprenol phosphate <=> UMP + GlcNAc-pyrophosphoryldecaprenol (R12075, EC 2.7.8.35). Catalysed by UDP-GlcNAc:undecaprenyl-phosphate/decaprenyl-phosphate GlcNAc-1-phosphate transferase: DMB37_27140.
2) GlcNAc-pyrophosphoryldecaprenol + dTDP-L-rhamnose => Rhamnosyl-N-acetyl-glucosaminyl-decaprenyl diphosphate. dTDP-L-rhamnose + GlcNAc-pyrophosphoryldecaprenol <=> dTDP + Rhamnosyl-N-acetyl-glucosaminyl-decaprenyl diphosphate (R12077, EC 2.4.1.289). Catalysed by N-acetylglucosaminyl-diphospho-decaprenol L-rhamnosyltransferase: DMB37_13910.
3) Rhamnosyl-N-acetyl-glucosaminyl-decaprenyl diphosphate + UDP-alpha-D-galactofuranose => Glycolipid 3. UDP-alpha-D-galactofuranose + Rhamnosyl-N-acetyl-glucosaminyl-decaprenyl diphosphate <=> UDP + Glycolipid 3 (R12078, EC 2.4.1.287). Catalysed by rhamnopyranosyl-N-acetylglucosaminyl-diphospho-decaprenol beta-1,3/1,4-galactofuranosyltransferase: DMB37_21930.
4) Glycolipid 3 => Glycolipid 4. UDP-alpha-D-galactofuranose + Glycolipid 3 <=> UDP + Glycolipid 4 (R12079, EC 2.4.1.287). Catalysed by rhamnopyranosyl-N-acetylglucosaminyl-diphospho-decaprenol beta-1,3/1,4-galactofuranosyltransferase: DMB37_21930.
5) Glycolipid 4 => Glycolipid 5. UDP-alpha-D-galactofuranose + Glycolipid 4 <=> UDP + Glycolipid 5 (R12080, EC 2.4.1.288). Catalysed by galactofuranosylgalactofuranosylrhamnosyl-N-acetylglucosaminyl-diphospho-decaprenol beta-1,5/1,6-galactofuranosyltransferase: DMB37_21710, DMB37_21915.

Further reactions:
* AGP + Trehalose monomycolate => mAGP. Trehalose monomycolate + AGP <=> alpha,alpha-Trehalose + mAGP (R13278, EC 2.3.1.-). Catalysed by diacylglycerol O-acyltransferase / trehalose O-mycolyltransferase / mycolyltransferase Ag85: DMB37_21730, DMB37_21735, DMB37_21740, DMB37_21745.

Other genes on the map:
* DMB37_21815: hypothetical protein [K13686; EC 2.4.2.46]
* DMB37_21725: hypothetical protein [K13687; EC 2.4.2.-]
* DMB37_08180: hypothetical protein [K16647; EC 2.4.2.47]
* DMB37_21790: arabinosyltransferase [K11386; EC 2.4.2.-]
* DMB37_19680: hypothetical protein [K16648; EC 2.4.2.-]
* DMB37_13920: LytR family transcriptional regulator [K27775]

Modules complete in this genome:
* Galactofuranan biosynthesis, decaprenyl phosphate + UDP-GlcNAc (+ dTDP-Rha/UDP-Galf) => GL-5 (M00888)
